A KEGG organism pathway
Organism: Psychrobacillus psychrodurans (Prokaryotes > Bacteria > Bacilli > Psychrobacillus)
Derived from the reference map by orthology, which does not show that the pathway is active here.

[Reactions]
- L-Tryptophan => L-Formylkynurenine. L-Tryptophan + Oxygen <=> L-Formylkynurenine (R00678, EC 1.13.11.11). Catalysed by tryptophan 2,3-dioxygenase: kynA (ACQCPR_16380).
- L-Formylkynurenine => L-Kynurenine. L-Formylkynurenine + H2O <=> Formate + L-Kynurenine (R01959, EC 3.5.1.9). Catalysed by arylformamidase: kynB (ACQCPR_16375).
- 3-Hydroxy-L-kynurenine => 3-Hydroxyanthranilate. 3-Hydroxy-L-kynurenine + H2O <=> 3-Hydroxyanthranilate + L-Alanine (R02668, EC 3.7.1.3). Catalysed by kynureninase: kynU (ACQCPR_16385).
- Anthranilate => 3-Hydroxyanthranilate. Anthranilate + FADH2 + Oxygen <=> 3-Hydroxyanthranilate + FAD + H2O (R09517, EC 1.14.14.8). Catalysed by FAD reductase [NAD(P)H]: ACQCPR_03055.
- 3-Hydroxyanthranilate => Cinnavalininate. 2 3-Hydroxyanthranilate + 4 Oxygen <=> Cinnavalininate + 2 Superoxide + 2 Hydrogen peroxide + 2 H+ (R02670, EC 1.11.1.6). Catalysed by catalase: ACQCPR_08100, ACQCPR_14395, ACQCPR_16325, ACQCPR_18285.
- L-Tryptophan => Indolepyruvate. L-Tryptophan + H2O + Oxygen <=> Indolepyruvate + Ammonia + Hydrogen peroxide (R00677, EC 1.4.3.2). Catalysed by L-amino-acid oxidase: ACQCPR_18775.
- (Indol-3-yl)acetamide => Indole-3-acetate. (Indol-3-yl)acetamide + H2O <=> Indole-3-acetate + Ammonia (R03096, EC 3.5.1.4). Catalysed by amidase: ACQCPR_09285.
- L-Formylkynurenine => Formylanthranilate. L-Formylkynurenine + H2O <=> Formylanthranilate + L-Alanine (R03936, EC 3.7.1.3). Catalysed by kynureninase: kynU.
- Formylanthranilate => Anthranilate. Formylanthranilate + H2O <=> Formate + Anthranilate (R00988, EC 3.5.1.9). Catalysed by arylformamidase: kynB.
- L-Kynurenine => Anthranilate. L-Kynurenine + H2O <=> Anthranilate + L-Alanine (R00987, EC 3.7.1.3). Catalysed by kynureninase: kynU.
- 2-Oxoadipate => Glutaryl-CoA. 2-Oxoadipate + CoA + NAD+ <=> Glutaryl-CoA + CO2 + NADH + H+ (R01933, EC 1.2.1.-). Catalysed by dihydrolipoyl dehydrogenase: lpdA (ACQCPR_05710), lpdA (ACQCPR_10725); 2-oxoglutarate dehydrogenase E2 component (dihydrolipoamide succinyltransferase): odhB (ACQCPR_08680).
- Acetoacetyl-CoA => Acetyl-CoA. 2 Acetyl-CoA <=> CoA + Acetoacetyl-CoA (R00238, EC 2.3.1.9). Catalysed by acetyl-CoA C-acetyltransferase: ACQCPR_03370, ACQCPR_04190, ACQCPR_07505.
- 5-Hydroxy-N-formylkynurenine => 5-Hydroxykynurenine. 5-Hydroxy-N-formylkynurenine + H2O <=> 5-Hydroxykynurenine + Formate (R04911, EC 3.5.1.9). Catalysed by arylformamidase: kynB.

Name of this pathway: Tryptophan metabolism - Psychrobacillus psychrodurans
KEGG pathway ppsn00380
Class: Metabolism > Amino acid metabolism
